Organism: Camelus dromedarius. Proteins placed by automatic annotation (unreviewed entries).

Sub-pathway: S-methyl-5-thio-alpha-D-ribose 1-phosphate from S-methyl-5'-thioadenosine (phosphorylase route)
Step 1 of 1: S-methyl-5'-thioadenosine phosphorylase (EC 2.4.2.28). Genes: MTAP (Cadr_000009187, A0A5N4DJY6)
  S-methyl-5'-thioadenosine + phosphate = 5-(methylsulfanyl)-alpha-D-ribose 1-phosphate + adenine [RHEA:11852]

Sub-pathway: L-methionine from S-methyl-5-thio-alpha-D-ribose 1-phosphate
Step 1 of 6: S-methyl-5-thioribose-1-phosphate isomerase (EC 5.3.1.23). Genes: MRI1 (Cadr_000025474, A0A5N4CLG4)
  5-(methylsulfanyl)-alpha-D-ribose 1-phosphate = 5-(methylsulfanyl)-D-ribulose 1-phosphate [RHEA:19989]
Step 2 of 6: methylthioribulose 1-phosphate dehydratase (EC 4.2.1.109). Genes: APIP (Cadr_000014731, A0A5N4DNJ0)
  5-(methylsulfanyl)-D-ribulose 1-phosphate = 5-methylsulfanyl-2,3-dioxopentyl phosphate + H2O [RHEA:15549]
Step 5 of 6: acireductone dioxygenase (Fe(2+)-requiring) (EC 1.13.11.54); acireductone dioxygenase (Ni(2+)-requiring) (EC 1.13.11.53). Genes: ADI1 (Cadr_000017706, A0A5N4D7T5)
  1,2-dihydroxy-5-(methylsulfanyl)pent-1-en-3-one + O2 = 4-methylsulfanyl-2-oxobutanoate + formate + 2 H(+) [RHEA:24504]
  1,2-dihydroxy-5-(methylsulfanyl)pent-1-en-3-one + O2 = 3-(methylsulfanyl)propanoate + CO + formate + 2 H(+) [RHEA:14161]

Pathway: L-methionine biosynthesis via salvage pathway (amino-acid biosynthesis) in Camelus dromedarius.
